Organism: Candidatus Erwinia dacicola. Proteins placed by automatic annotation (unreviewed entries).

Sub-pathway: glycolate from 2-phosphoglycolate
Step 1 of 1: phosphoglycolate phosphatase (EC 3.1.3.18). Genes: gph (ACZ87_00432, A0A1E7YY37)
  2-phosphoglycolate + H2O = glycolate + phosphate [RHEA:14369]

Pathway: glycolate biosynthesis (organic acid metabolism) in Candidatus Erwinia dacicola.
